One subsystem of 2583452.3 (emmamglass/ProbioticsAndWomensHealth), a genome-scale metabolic model of Amedibacterium intestinale: 12 reactions and 27 genes.
The model file names no subsystems; reactions are grouped by the subsystem or pathway that their identifiers have in BiGG, VMH, KEGG or MetaCyc, so a group may be only a fragment of its pathway.
Gene identifiers with a prefix, such as psai:C3B54_111364, appear to be sequence matches in KEGG and can belong to other species.

reaction | equation | compartment | EC | gene rule | PMID
L-fucose:NAD+ 1-oxidoreductase | L-Fucose + NAD <-> L-Fucono-1,5-lactone + NADH + H+ | cytosol | 1.1.1.122 | psai:C3B54_111364 | -
Protein-N(pai)-phosphohistidine:sugar N(pai)-phosphotransferase | D-Mannitol + Protein N-pros-phosphohistidine <-> 1-O-phosphonato-D-mannitol + Protein histidine | cytosol | 2.7.1.69 | arf:AR1Y2_1502 or absi:A9CBEGH2_07370 or dat:HRM2_08670 | -
Protein-N(pai)-phosphohistidine:sugar N(pai)-phosphotransferase | beta-D-Mannose + Protein N-pros-phosphohistidine <-> D-mannose-6-phosphate + Protein histidine | cytosol | 2.7.1.69 | slq:M495_21515 or lzh:D1B17_12095 or erb:A4V01_19415 | -
D-mannose-6-phosphate aldose-ketose-isomerase | D-mannose-6-phosphate <-> 6-O-phosphonato-beta-D-fructofuranose | cytosol | 5.3.1.8 | absi:A9CBEGH2_12790 or aarg:Aargi30884_04670 or obt:OPIT5_14900 or aarg:Aargi30884_11530 or efal:FH779_00060 | -
Diphosphate:Beta-D-Fructose-6-Phosphate 1-Phosphotransferase | PPi + 6-O-phosphonato-beta-D-fructofuranose <-> Phosphate + H+ + 1,6-di-O-phosphonato-beta-D-fructofuranose | cytosol | 2.7.1.90 | aarg:Aargi30884_13470 | -
D-Mannose 6-phosphate 1,6-phosphomutase | D-Mannose1-phosphate <-> D-mannose-6-phosphate | cytosol | 5.4.2.8 | lmf:LMOf2365_1901 | -
Protein-N(pai)-phosphohistidine:sugar N(pai)-phosphotransferase | D-Fructose + Protein N-pros-phosphohistidine <-> D-fructose-1-phosphate + Protein histidine | cytosol | 2.7.1.69 | ssa:SSA_0222 or aarg:Aargi30884_22700 or aarg:Aargi30884_22720 or str:Sterm_1459 or aarg:Aargi30884_22710 | -
D-Fructose 1-phosphate D-glyceraldehyde-3-phosphate-lyase | D-fructose-1-phosphate <-> D-Glyceraldehyde + Glycerone-phosphate | cytosol | 4.1.2.13 | aarg:Aargi30884_23850 or aarg:Aargi30884_22740 or aarg:Aargi30884_22730 | -
Fructose-1-Phosphate Kinase | ATP + D-fructose-1-phosphate <-> ADP + H+ + D-fructose-1,6-bisphosphate | cytosol | 2.7.1.56 | absi:A9CBEGH2_07400 or aarg:Aargi30884_11510 | -
Mannose-1-Phosphate Guanylyltransferase | D-Mannose1-phosphate + GTP -> GDP-mannose + PPi | cytosol | 2.7.7.13 | ful:C4N20_04100 | -
D-Allose-6-Phosphate Aldose-Ketose-Isomerase | D-Allose 6-phosphate <-> Allulose 6-phosphate | cytosol | 5.3.1.- | aarg:Aargi30884_18770 | -
rxn02313 | L-Sorbose 1P + NADPH + H+ <-> D-mannitol-1-phosphate + NADP | cytosol | 1.1.1.- | absi:A9CBEGH2_07390 | -

Subsystem: Fructose and mannose metabolism